adenosine ribonucleotides de novo biosynthesis

Organism: Kalanchoe laxiflora
Source: KlaxifloraCyc enzyme list, placed on PMN pathways by enzyme name (computationally predicted pathway/genome database)

Steps:
1. L-aspartate + IMP + GTP => adenylosuccinate + phosphate + GDP + 2 H+ (EC 6.3.4.4; ADENYLOSUCCINATE-SYNTHASE-RXN)
   enzyme: adenylosuccinate synthetase, encoded by Kalax.1086s0003, Kalax.0483s0029, Kalax.0483s0030, Kalax.0527s0035, Kalax.0593s0004, Kalax.1885s0001, Kalax.2103s0001
2. adenylosuccinate => AMP + fumarate (EC 4.3.2.2; AMPSYN-RXN)
   enzyme: adenylosuccinate lyase, encoded by Kalax.0527s0003, Kalax.0034s0084, Kalax.0091s0103, Kalax.0072s0042
3. ATP + AMP <=> 2 ADP (EC 2.7.4.3; ADENYL-KIN-RXN)
   enzyme: adenylate kinase, encoded by Kalax.0029s0101, Kalax.0002s0095, Kalax.0298s0059, Kalax.0134s0034, Kalax.0314s0005, Kalax.0260s0039, Kalax.0410s0028, Kalax.0294s0012, Kalax.0041s0110, Kalax.0942s0005, Kalax.0658s0019, Kalax.0138s0039, Kalax.0345s0008, Kalax.1916s0002, Kalax.0337s0030, Kalax.0935s0002, Kalax.0062s0036, Kalax.0279s0008, Kalax.0745s0011, Kalax.0949s0017, Kalax.0347s0035, Kalax.0029s0004

Genes (33): Kalax.1086s0003, Kalax.0483s0029, Kalax.0483s0030, Kalax.0527s0035, Kalax.0593s0004, Kalax.1885s0001, Kalax.2103s0001, Kalax.0527s0003, Kalax.0034s0084, Kalax.0091s0103, Kalax.0072s0042, Kalax.0029s0101, Kalax.0002s0095, Kalax.0298s0059, Kalax.0134s0034, Kalax.0314s0005, Kalax.0260s0039, Kalax.0410s0028, Kalax.0294s0012, Kalax.0041s0110, Kalax.0942s0005, Kalax.0658s0019, Kalax.0138s0039, Kalax.0345s0008, Kalax.1916s0002, Kalax.0337s0030, Kalax.0935s0002, Kalax.0062s0036, Kalax.0279s0008, Kalax.0745s0011, Kalax.0949s0017, Kalax.0347s0035, Kalax.0029s0004

Identifier: PWY-7219
Pathway class: Purine Riboucleotide De Novo Biosynthesis
Part of: superpathway of purine nucleotides de novo biosynthesis I; superpathway of adenosine nucleotides de novo biosynthesis I
Linked pathways: IMP -> Inosine-5'-phosphate Biosynthesis; L-aspartate -> L-aspartate biosynthesis; ADP -> ATP biosynthesis -> adenosine deoxyribonucleotides de novo biosynthesis I
Evidence in the reference record: experimental

Summary (from the reference record of this pathway):
The first purine nucleotide that is synthesized de novo is IMP (IMP). IMP is converted to adenylo-succinate by the enzyme adenylosuccinate synthetase, and the later is converted to the first adenosine nucleotide, AMP (AMP), by the action of adenylosuccinate lyase. AMP is phosphorylated to ADP and subsequently to ATP. The first reaction is catalyzed by adenylate kinase. Reactions that convert ADP to ATP are numerous and found in multiple pathways, including fueling pathways such as anaerobic respiration, TCA-cycle based aerobic respiration, fermentation, and glycolysis. However, a major source for this conversion is the ATP synthase complex, which is membrane bound and utilizes the proton gradient across membranes to phosphorylate ADP. This is the reaction depicted in this pathway. ADP can also be converted to the deoxy form. In bacterial systems genetic studies indicate that the majority of de novo purine biosynthetic genes are unlinked but may act as a single unit of regulation controlled by the `purR' repressor protein [PMID 2404765].
